Dimethylallyl diphosphate biosynthesis in Cellulomonas cellasea DSM 20118

Class: Isoprenoid biosynthesis. Proteins placed by automatic annotation (unreviewed entries).

Sub-pathway: dimethylallyl diphosphate from (2E)-4-hydroxy-3-methylbutenyl diphosphate
Step 1 of 1: 4-hydroxy-3-methylbut-2-enyl diphosphate reductase (EC 1.17.7.4). Genes: ispH (Q760_01820, A0A0A0B3H0)
  dimethylallyl diphosphate + 2 oxidized [2Fe-2S]-[ferredoxin] + H2O = (2E)-4-hydroxy-3-methylbut-2-enyl diphosphate + 2 reduced [2Fe-2S]-[ferredoxin] + 2 H(+) [RHEA:24825]
  isopentenyl diphosphate + 2 oxidized [2Fe-2S]-[ferredoxin] + H2O = (2E)-4-hydroxy-3-methylbut-2-enyl diphosphate + 2 reduced [2Fe-2S]-[ferredoxin] + 2 H(+) [RHEA:24488]
